A KEGG organism pathway
Organism: Ursus arctos (brown bear) (Eukaryotes > Animals > Mammals > Carnivora)
Projected from a reference pathway through KEGG orthologs, so not all of it need apply to this organism.

## Interactions and regulation (reference wiring, genes placed by orthology)
* NGF activates NTRK1 and NGFR by binding.
* NTRK1 activates KIDINS220, SH2B2, SH2B3/SH2B1, SHC1 group (SHC1, SHC2, SHC3, SHC4) and IRS1 by phosphorylation.
* NTRK1 activates FRS2 and PLCG1/PLCG2.
* NTRK1 binds GRB2, ABL1 and MATK.
* FRS2 binds CRKL/CRK.
* CRKL/CRK binds RAPGEF1.
* RAPGEF1 activates RAP1A/RAP1B/123000663 [RAP1B].
* RAP1A/RAP1B/123000663 [RAP1B] activates BRAF.
* BRAF activates MAP2K1/MAP2K2.
* MAP2K1/MAP2K2 activates MAPK1/MAPK3 by phosphorylation.
* MAPK1/MAPK3 activates RPS6KA6 group (RPS6KA6, RPS6KA3, RPS6KA2, RPS6KA1) and RPS6KA5 by phosphorylation.
* MAPK1/MAPK3 inhibits HRAS group (HRAS, KRAS, NRAS, 113257418 [HRAS]) by phosphorylation.
* HRAS group activates RAF1/BRAF and PIK3R3 group (PIK3R3, PIK3R1, PIK3R2, PIK3CB, PIK3CA, PIK3CD).
* HRAS group indirectly activates MAP3K3.
* HRAS group indirectly activates MAPK11 group (MAPK11, MAPK12, MAPK14, MAPK13) by phosphorylation.
* MAP3K3 activates MAP2K5 by phosphorylation.
* MAP2K5 activates MAPK7 by phosphorylation.
* MAPK7 activates RPS6KA6 group by phosphorylation.
* RPS6KA6 group activates ATF4 by phosphorylation.
* RPS6KA6 group inhibits HRAS group by phosphorylation.
* ATF4 induces expression of BCL2.
* RAF1/BRAF activates MAP2K1/MAP2K2 by phosphorylation.
* MAPK11 group activates MAPKAPK2 by phosphorylation.
* MAPKAPK2 activates ATF4.
* PIK3R3 group activates AKT2/AKT3/AKT1 and PDPK1 via Phosphatidylinositol-3,4,5-trisphosphate.
* PDPK1 activates AKT2/AKT3/AKT1.
* AKT2/AKT3/AKT1 indirectly phosphorylates NFKBIB/NFKBIA/NFKBIE.
* AKT2/AKT3/AKT1 inhibits FOXO3, BAD and GSK3B by phosphorylation.
* FOXO3 induces expression of FASLG.
* NFKBIB/NFKBIA/NFKBIE dissociates from NFKB1/RELA.
* RPS6KA5 activates ATF4 by phosphorylation.
* KIDINS220 binds CRKL/CRK.
* SH2B3/SH2B1 binds GRB2.
* GRB2 binds SOS1/SOS2 and PTPN11/113270688 [PTPN11].
* PTPN11/113270688 [PTPN11] binds PIK3R3 group.
* SOS1/SOS2 activates HRAS group.
* SH2B2 binds GRB2.
* IRS1 activates PIK3R3 group.
* SHC1 group binds GAB1 and GRB2.
* GAB1 binds PIK3R3 group.
* PLCG1/PLCG2 activates PRKCD via Diacylglycerol.
* PLCG1/PLCG2 activates CALML4 group (CALML4, CALM3, PVALEF, CALM2, CALM1, CALML6, 113241090 [CALM], 113241128 [CALM], 113256068 [CALM]) via Calcium cation.
* CALML4 group activates CAMK2D group (CAMK2D, CAMK2B, CAMK2G, CAMK2A, CAMK4).
* CAMK2D group indirectly activates ATF4.
* PRKCD activates MAP2K1/MAP2K2.
* NGFR binds ARHGDIA/ARHGDIG/ARHGDIB, PRDM4, MAGED1, TRAF6, ZNF274, RIPK2, IRAK1 group (IRAK1, IRAK2, IRAK3, IRAK4) and SORT1.
* NGFR inhibits RHOA.
* NGFR activates CDC42/113265668 [CDC42], RAC1 and BEX3.
* NGFR inhibits PIK3R3 group via N-Acylsphingosine.
* ARHGDIA/ARHGDIG/ARHGDIB activates RHOA.
* TRAF6 ubiquitinates ZNF274.
* TRAF6 activates MAPK8/MAPK9/MAPK10.
* MAPK8/MAPK9/MAPK10 activates JUN and TP53.
* TP53 activates BAX.
* BEX3 binds YWHAE.
* RAC1 activates MAP3K1 and MAP3K5.
* MAP3K5 activates MAP2K7.
* MAP2K7 activates MAPK8/MAPK9/MAPK10.
* MAP3K1 activates MAP2K7.
* CDC42/113265668 [CDC42] activates MAP3K1 and MAP3K5.
* BDNF activates NTRK2 and NGFR by binding.
* NTRK2 activates SH2B2, SH2B3/SH2B1, SHC1 group and IRS1 by phosphorylation.
* NTRK2 binds GRB2, ABL1 and MATK.
* NTRK2 activates PLCG1/PLCG2.
* NTF4 activates NTRK2 and NGFR by binding.
* NTF3 activates NTRK1, NTRK2, NTRK3 and NGFR by binding.
* NTRK3 activates SH2B2, SH2B3/SH2B1, SHC1 group and IRS1 by phosphorylation.
* NTRK3 binds GRB2, ABL1 and MATK.
* NTRK3 activates PLCG1/PLCG2.
* TP73 inhibits TP53.
* The complex of IRAK1 group + TRAF6 indirectly activates IKBKB.
* IKBKB phosphorylates NFKBIB/NFKBIA/NFKBIE.

## Genes
* PIK3CB (113253989): phosphatidylinositol 4,5-bisphosphate 3-kinase catalytic subunit beta isoform isoform X1 [K00922; EC 2.7.1.153]
* PIK3CA (113254799): phosphatidylinositol 4,5-bisphosphate 3-kinase catalytic subunit alpha isoform [K00922; EC 2.7.1.153]
* PIK3CD (113270537): phosphatidylinositol 4,5-bisphosphate 3-kinase catalytic subunit delta isoform isoform X1 [K00922; EC 2.7.1.153]
* PLCG1 (113258609): 1-phosphatidylinositol 4,5-bisphosphate phosphodiesterase gamma-1 isoform X1 [K01116; EC 3.1.4.11]
* BAD (113244178): bcl2-associated agonist of cell death [K02158]
* BAX (113243322): apoptosis regulator BAX isoform X1 [K02159]
* BCL2 (113253490): apoptosis regulator Bcl-2 isoform X3 [K02161]
* CALML4 (113240902): calmodulin-like protein 4 isoform X1 [K02183]
* 113241090: calmodulin-like [K02183]
* 113241128: calmodulin-like protein 3 [K02183]
* CALM3 (113243394): calmodulin-3 [K02183]
* PVALEF (113244529): parvalbumin-like EF-hand-containing protein isoform X1 [K02183]
* CALM2 (113245972): calmodulin-2 [K02183]
* 113256068: calmodulin-like [K02183]
* CALM1 (113267365): calmodulin-1 isoform X2 [K02183]
* CALML6 (113270682): calmodulin-like protein 6 [K02183]
* NFKB1 (113263101): nuclear factor NF-kappa-B p105 subunit isoform X3 [K02580]
* NFKBIB (113243600): NF-kappa-B inhibitor beta isoform X1 [K02581]
* NGF (113244387): beta-nerve growth factor [K02582]
* NGFR (113265602): tumor necrosis factor receptor superfamily member 16 [K02583]
* PIK3R3 (113254730): phosphatidylinositol 3-kinase regulatory subunit gamma isoform X2 [K02649]
* PIK3R1 (113255266): phosphatidylinositol 3-kinase regulatory subunit alpha isoform X1 [K02649]
* PIK3R2 (113256705): phosphatidylinositol 3-kinase regulatory subunit beta [K02649]
* 113257418: GTPase HRas-like [K02833]
* HRAS (125282300): GTPase HRas isoform X1 [K02833]
* GSK3B (113251972): glycogen synthase kinase-3 beta isoform X1 [K03083; EC 2.7.11.26]
* SOS1 (113241630): LOW QUALITY PROTEIN: son of sevenless homolog 1 [K03099]
* SOS2 (113266205): son of sevenless homolog 2 isoform X1 [K03099]
* TRAF6 (113265029): TNF receptor-associated factor 6 [K03175; EC 2.3.2.27]
* NTRK1 (113245211): high affinity nerve growth factor receptor isoform X2 [K03176; EC 2.7.10.1]
* RAP1A (113244427): Ras-related protein Rap-1A [K04353]
* BDNF (113265088): brain-derived neurotrophic factor [K04355]
* NTF3 (113257991): neurotrophin-3 isoform X1 [K04356]
* NTRK2 (113269802): BDNF/NT-3 growth factors receptor isoform X1 [K04360; EC 2.7.10.1]
* GRB2 (113244637): growth factor receptor-bound protein 2 [K04364]
* BRAF (113265167): serine/threonine-protein kinase B-raf isoform X1 [K04365; EC 2.7.11.1]
* RAF1 (113257190): RAF proto-oncogene serine/threonine-protein kinase isoform X2 [K04366; EC 2.7.11.1]
* MAP2K1 (113240885): dual specificity mitogen-activated protein kinase kinase 1 isoform X1 [K04368; EC 2.7.12.2]
* MAP2K2 (113242822): dual specificity mitogen-activated protein kinase kinase 2 [K04369; EC 2.7.12.2]
* MAPK1 (113247020): mitogen-activated protein kinase 1 [K04371; EC 2.7.11.24]
* MAPK3 (113267646): LOW QUALITY PROTEIN: mitogen-activated protein kinase 3 [K04371; EC 2.7.11.24]
* RPS6KA6 (113242134): ribosomal protein S6 kinase alpha-6 [K04373; EC 2.7.11.1]
* RPS6KA3 (113242238): ribosomal protein S6 kinase alpha-3 isoform X1 [K04373; EC 2.7.11.1]
* RPS6KA2 (113259645): ribosomal protein S6 kinase alpha-2 isoform X2 [K04373; EC 2.7.11.1]
* RPS6KA1 (113268455): ribosomal protein S6 kinase alpha-1 isoform X1 [K04373; EC 2.7.11.1]
* ATF4 (113241758): cyclic AMP-dependent transcription factor ATF-4 [K04374]
* FASLG (113262825): tumor necrosis factor ligand superfamily member 6 [K04389]
* RAC1 (113267943): ras-related C3 botulinum toxin substrate 1 isoform X2 [K04392]
* 113265668: cell division control protein 42 homolog [K04393]
* CDC42 (113268543): cell division control protein 42 homolog [K04393]
* MAP3K1 (113255319): mitogen-activated protein kinase kinase kinase 1 [K04416; EC 2.7.11.25]
* MAP3K3 (113265289): mitogen-activated protein kinase kinase kinase 3 isoform X1 [K04421; EC 2.7.11.25]
* MAP3K5 (113259481): mitogen-activated protein kinase kinase kinase 5 [K04426; EC 2.7.11.25]
* MAP2K7 (113242915): dual specificity mitogen-activated protein kinase kinase 7 isoform X1 [K04431; EC 2.7.12.2]
* CRKL (113247057): crk-like protein [K04438]
* CRK (113269112): adapter molecule crk isoform X1 [K04438]
* MAPK8 (113243106): mitogen-activated protein kinase 8 isoform X2 [K04440; EC 2.7.11.24]
* MAPK9 (113261548): mitogen-activated protein kinase 9 isoform X1 [K04440; EC 2.7.11.24]
* MAPK10 (113263180): mitogen-activated protein kinase 10 isoform X1 [K04440; EC 2.7.11.24]
* MAPK11 (113241613): mitogen-activated protein kinase 11 [K04441; EC 2.7.11.24]
* MAPK12 (113241615): mitogen-activated protein kinase 12 [K04441; EC 2.7.11.24]
* MAPK14 (113243852): mitogen-activated protein kinase 14 isoform X1 [K04441; EC 2.7.11.24]
* MAPK13 (113243854): mitogen-activated protein kinase 13 [K04441; EC 2.7.11.24]
* MAPKAPK2 (113242594): MAP kinase-activated protein kinase 2 [K04443; EC 2.7.11.1]
* RPS6KA5 (113267361): ribosomal protein S6 kinase alpha-5 isoform X1 [K04445; EC 2.7.11.1]
* JUN (113254611): transcription factor Jun [K04448]
* TP53 (113271152): cellular tumor antigen p53 isoform X1 [K04451]
* AKT2 (113243572): RAC-beta serine/threonine-protein kinase isoform X2 [K04456; EC 2.7.11.1]
* AKT3 (113262966): RAC-gamma serine/threonine-protein kinase isoform X1 [K04456; EC 2.7.11.1]
* AKT1 (113267192): RAC-alpha serine/threonine-protein kinase isoform X1 [K04456; EC 2.7.11.1]
* MAP2K5 (113240899): dual specificity mitogen-activated protein kinase kinase 5 isoform X2 [K04463; EC 2.7.12.2]
* MAPK7 (113271274): mitogen-activated protein kinase 7 [K04464; EC 2.7.11.24]
* PSEN1 (113270366): presenilin-1 isoform X1 [K04505; EC 3.4.23.-]
* RHOA (113256876): transforming protein RhoA [K04513]
* CAMK2D (113255589): calcium/calmodulin-dependent protein kinase type II subunit delta isoform X3 [K04515; EC 2.7.11.17]
* CAMK2B (113257849): LOW QUALITY PROTEIN: calcium/calmodulin-dependent protein kinase type II subunit beta [K04515; EC 2.7.11.17]
* CAMK2G (113259192): calcium/calmodulin-dependent protein kinase type II subunit gamma isoform X7 [K04515; EC 2.7.11.17]
* CAMK2A (113263946): calcium/calmodulin-dependent protein kinase type II subunit alpha isoform X3 [K04515; EC 2.7.11.17]
* PSEN2 (113262931): presenilin-2 isoform X1 [K04522; EC 3.4.23.-]
* IRAK1 (113247859): interleukin-1 receptor-associated kinase 1 isoform X1 [K04730; EC 2.7.11.1]
* IRAK2 (113257163): interleukin-1 receptor-associated kinase-like 2 [K04731; EC 2.7.11.1]
* IRAK3 (113256312): interleukin-1 receptor-associated kinase 3 isoform X1 [K04732; EC 2.7.11.1]
* IRAK4 (113257718): interleukin-1 receptor-associated kinase 4 isoform X1 [K04733; EC 2.7.11.1]
* NFKBIA (113266131): NF-kappa-B inhibitor alpha [K04734]
* RELA (113244102): LOW QUALITY PROTEIN: transcription factor p65 [K04735]
* NTRK3 (113263672): NT-3 growth factor receptor isoform X1 [K05101; EC 2.7.10.1]
* PLCG2 (113252535): 1-phosphatidylinositol 4,5-bisphosphate phosphodiesterase gamma-2 isoform X1 [K05859; EC 3.1.4.11]
* CAMK4 (113254999): calcium/calmodulin-dependent protein kinase type IV [K05869; EC 2.7.11.17]
* NFKBIE (113261039): NF-kappa-B inhibitor epsilon [K05872]
* PRKCD (113256975): protein kinase C delta type isoform X1 [K06068; EC 2.7.11.13]
* PDPK1 (113245405): 3-phosphoinositide-dependent protein kinase 1 isoform X2 [K06276; EC 2.7.11.1]
* RAPGEF1 (113266537): rap guanine nucleotide exchange factor 1 isoform X7 [K06277]
* SHC1 (113245295): SHC-transforming protein 1 isoform X1 [K06279]
* ABL1 (113266525): tyrosine-protein kinase ABL1 isoform X1 [K06619; EC 2.7.10.2]
* YWHAE (113269111): 14-3-3 protein epsilon isoform X1 [K06630]
* SH2B2 (113267828): SH2B adapter protein 2 isoform X2 [K07193]
* IKBKB (113245546): inhibitor of nuclear factor kappa-B kinase subunit beta isoform X2 [K07209; EC 2.7.11.10]
* PTPN11 (113266983): tyrosine-protein phosphatase non-receptor type 11 [K07293; EC 3.1.3.48]
* 113270688: tyrosine-protein phosphatase non-receptor type 11-like [K07293; EC 3.1.3.48]
* KRAS (113257792): GTPase KRas isoform X1 [K07827]
* NRAS (113244394): GTPase NRas isoform X2 [K07828]
* RAP1B (113256300): ras-related protein Rap-1b [K07836]
* 123000663: Ras-related protein Rap-1B [K07836]
* RIPK2 (113252964): receptor-interacting serine/threonine-protein kinase 2 isoform X2 [K08846; EC 2.7.11.1]
* MATK (113242814): megakaryocyte-associated tyrosine-protein kinase [K08888; EC 2.7.10.2]
* FOXO3 (113264764): forkhead box protein O3 isoform X1 [K09408]
* GAB1 (113255714): GRB2-associated-binding protein 1 isoform X1 [K09593]
* TP73 (113270591): tumor protein p73 [K10148]
* SORT1 (113244928): sortilin [K12388]
* NTF4 (113243198): neurotrophin-4 [K12457]
* ZNF274 (113248000): neurotrophin receptor-interacting factor homolog isoform X1 [K12458]
* SH2B3 (113266969): SH2B adaptor protein 1/3 [K12459]
* SH2B1 (113267628): SH2B adaptor protein 1/3 [K12459]
* KIDINS220 (113269600): ankyrin repeat-rich membrane spanning protein [K12460]
* FRS2 (113256286): fibroblast growth factor receptor substrate 2 [K12461]
* ARHGDIA (113244500): rho GDP-dissociation inhibitor 1 [K12462]
* ARHGDIG (113245159): rho GDP-dissociation inhibitor 3 isoform X2 [K12462]
* ARHGDIB (113257847): rho GDP-dissociation inhibitor 2 [K12462]
* PRDM4 (113256026): PR domain zinc finger protein 4 isoform X1 [K12463; EC 2.1.1.-]
* MAGED1 (113248824): melanoma-associated antigen D1 [K12464]
* BEX3 (113248096): protein BEX3 [K12465]
* IRS1 (113250390): insulin receptor substrate 1 [K16172]
* SHC2 (113242690): SHC-transforming protein 2 isoform X1 [K17447]
* SHC3 (113270120): SHC-transforming protein 3 [K17448]
* SHC4 (113269597): SHC-transforming protein 4 [K17449]

Name of this pathway: Neurotrophin signaling pathway - Ursus arctos (brown bear)
KEGG pathway uah04722
Class: Organismal Systems > Nervous system

Neurotrophins are a family of trophic factors involved in differentiation and survival of neural cells. The neurotrophin family consists of nerve growth factor (NGF), brain derived neurotrophic factor (BDNF), neurotrophin 3 (NT-3), and neurotrophin 4 (NT-4). Neurotrophins exert their functions through engagement of Trk tyrosine kinase receptors or p75 neurotrophin receptor (p75NTR). Neurotrophin/Trk signaling is regulated by connecting a variety of intracellular signaling cascades, which include MAPK pathway, PI-3 kinase pathway, and PLC pathway, transmitting positive signals like enhanced survival and growth. On the other hand, p75NTR transmits both positive and nagative signals. These signals play an important role for neural development and additional higher-order activities such as learning and memory.
